Organism: Capsicum annuum
Source: MapMan bin assignment (PLAZA 5.0)

Component (4):
CAN.G1190.8, CAN.G143.15, CAN.G1433.18, CAN.G551.13

GTPase component (2):
CAN.G1129.35, CAN.G423.19

MapMan bin: Protein biosynthesis > mRNA quality control > NMD Nonsense-Mediated Decay > eRF1-eRF3 aberrant mRNA detection complex
Identifier: 17.3.2.1
Parent bin: Protein biosynthesis > mRNA quality control > NMD Nonsense-Mediated Decay
Child terms with annotated genes: Protein biosynthesis > mRNA quality control > NMD Nonsense-Mediated Decay > eRF1-eRF3 aberrant mRNA detection complex > component eRF1 (4); Protein biosynthesis > mRNA quality control > NMD Nonsense-Mediated Decay > eRF1-eRF3 aberrant mRNA detection complex > GTPase component eRF3 (2)
